# Degradation of flavonoids - Corynebacterium guangdongense
KEGG pathway cgf00946
Organism: Corynebacterium guangdongense (Prokaryotes > Bacteria > Actinomycetota > Corynebacterium)
Projected from a reference pathway through KEGG orthologs, so not all of it need apply to this organism.
Class: Metabolism > Biosynthesis of other secondary metabolites

Flavonoids are polyphenolic compounds with the C6-C3-C6 skeleton structure. Natural flavonoids, including their O-glycoside and C-glycoside forms, are synthesized as plant secondary metabolites and thus ubiquitously found in foods of plant origin. Because of the potential health benefits of dietary flavonoids, there has been much interest in characterizing the involvement of gut microbiome and identifying key metabolites and their interactions. For example, equol metabolized from soy products is known to have estrogenic activity.

## Reactions
- Daidzin => Daidzein. Daidzin + H2O <=> Daidzein + beta-D-Glucose (R13051, EC 3.2.1.21). Catalysed by beta-glucosidase: bglX (CGUA_01280), bglB (CGUA_09530).
- Genistin => Genistein. Genistin + H2O <=> Genistein + beta-D-Glucose (R13052, EC 3.2.1.21). Catalysed by beta-glucosidase: bglX, bglB.
- Isoquercitrin => Quercetin. Isoquercitrin + H2O <=> Quercetin + beta-D-Glucose (R13065, EC 3.2.1.21). Catalysed by beta-glucosidase: bglX, bglB.
- Naringenin 7-O-beta-D-glucoside => Naringenin. Naringenin 7-O-beta-D-glucoside + H2O <=> Naringenin + beta-D-Glucose (R13081, EC 3.2.1.21). Catalysed by beta-glucosidase: bglX, bglB.
